Cofactor and Prosthetic Group Biosynthesis in Methylobacillus glycogenes JCM 2850
Subsystem of EMBL GEMs Methylobacillus glycogenes JCM 2850, a genome-scale metabolic model of Methylobacillus glycogenes JCM 2850. It holds 105 reactions and 83 genes.
The model file names no subsystems; reactions are grouped by the subsystem or pathway that their identifiers have in BiGG, VMH, KEGG or MetaCyc, so a group may be only a fragment of its pathway.

1. Acyl-carrier protein synthase (ACPS1), EC 2.7.8.7
   Apoprotein + CoA → Acyl carrier protein + H+ + Adenosine 3',5'-bisphosphate  (cytosol)
   Genes: WP_025869387.1

2. 4-amino-4-deoxychorismate synthase (ADCS), EC 2.6.1.85
   Chorismate + L-Glutamine → 4-amino-4-deoxychorismate + L-Glutamate  (cytosol)
   Genes: WP_025869631.1 and WP_025869997.1

3. 4-aminobenzoate synthase (ADCL), EC 4.1.3.38
   4-amino-4-deoxychorismate → 4-Aminobenzoate + H+ + Pyruvate  (cytosol)
   Genes: WP_025869727.1 or WP_025869728.1

4. Dihydropteroate synthase (DHPS2), EC 2.5.1.15
   4-Aminobenzoate + 6-hydroxymethyl-dihydropterin pyrophosphate → Dihydropteroate + Diphosphate  (cytosol)
   Genes: WP_025869287.1

5. Dihydrofolate synthase (DHFS), EC 6.3.2.17
   ATP + Dihydropteroate + L-Glutamate → ADP + 7,8-Dihydrofolate + H+ + Phosphate  (cytosol)
   Genes: WP_025869588.1

6. Dihydrofolate reductase (DHFR), EC 1.5.1.3
   7,8-Dihydrofolate + H+ + NADPH ⇌ NADP+ + 5,6,7,8-Tetrahydrofolate  (cytosol)
   Genes: WP_025869437.1

7. 1-deoxy-D-xylulose 5-phosphate synthase (DXPS), EC 2.2.1.7
   Glyceraldehyde 3-phosphate + H+ + Pyruvate → CO2 + 1-deoxy-D-xylulose 5-phosphate  (cytosol)
   Genes: WP_025870445.1

8. 1-deoxy-D-xylulose reductoisomerase (DXPRIi), EC 1.1.1.267
   1-deoxy-D-xylulose 5-phosphate + H+ + NADPH → 2-C-methyl-D-erythritol 4-phosphate + NADP+  (cytosol)

9. 2-C-methyl-D-erythritol 4-phosphate cytidylyltransferase (MEPCT), EC 2.7.7.60
   2-C-methyl-D-erythritol 4-phosphate + CTP + H+ → 4-(cytidine 5'-diphospho)-2-C-methyl-D-erythritol + Diphosphate  (cytosol)
   Genes: WP_025869503.1

10. 4-(cytidine 5'-diphospho)-2-C-methyl-D-erythritol kinase (CDPMEK), EC 2.7.1.148
   4-(cytidine 5'-diphospho)-2-C-methyl-D-erythritol + ATP → 2-phospho-4-(cytidine 5'-diphospho)-2-C-methyl-D-erythritol + ADP + H+  (cytosol)
   Genes: WP_025870984.1

11. 2-C-methyl-D-erythritol 2,4-cyclodiphosphate synthase (MECDPS), EC 4.6.1.12
   2-phospho-4-(cytidine 5'-diphospho)-2-C-methyl-D-erythritol → 2-C-methyl-D-erythritol 2,4-cyclodiphosphate + CMP  (cytosol)
   Genes: WP_025869504.1

12. Pyridoxine 5'-phosphate synthase (PDX5PS)
   1-deoxy-D-xylulose 5-phosphate + NAD+ + O-Phospho-4-hydroxy-L-threonine → CO2 + H+ + 2 H2O + NADH + Pyridoxine 5'-phosphate + Phosphate  (cytosol)
   Genes: WP_025869386.1 and WP_036265577.1

13. Pyridoxine 5'-phosphate oxidase (PDX5POi), EC 1.4.3.5
   O2 + Pyridoxine 5'-phosphate → Hydrogen peroxide + Pyridoxal 5'-phosphate  (cytosol)

14. D-alanine transaminase (ALATA_D2)
   D-Alanine + Pyridoxal 5'-phosphate → Pyridoxamine 5'-phosphate + Pyruvate  (cytosol)
   Genes: WP_025870529.1

15. Hypothetical enyme (HYPOE), EC 3.1.3.74
   H2O + Pyridoxamine 5'-phosphate → Phosphate + Pyridoxamine  (cytosol)
   Genes: WP_025869363.1

16. Pyridoxamine 5'-phosphate oxidase (PYAM5PO), EC 1.4.3.5
   H2O + O2 + Pyridoxamine 5'-phosphate → Hydrogen peroxide + Ammonium + Pyridoxal 5'-phosphate  (cytosol)

17. Alanine transaminase (ALATA_L2)
   L-Alanine + Pyridoxal 5'-phosphate → Pyridoxamine 5'-phosphate + Pyruvate  (cytosol)
   Genes: WP_025870529.1

18. Pyridoxine 5-phosphate phosphatase (PDXPP), EC 3.1.3.74
   H2O + Pyridoxine 5'-phosphate → Phosphate + Pyridoxine  (cytosol)
   Genes: WP_025869363.1

19. Thiazole phosphate synthesis (THZPSN)
   ATP + L-Cysteine + 1-deoxy-D-xylulose 5-phosphate + L-Tyrosine → 4-Methyl-5-(2-phosphoethyl)-thiazole + L-Alanine + AMP + CO2 + H+ + H2O + Diphosphate + 4-Hydroxy-benzyl alcohol  (cytosol)
   Genes: WP_025871491.1 or WP_025872780.1 or WP_036265988.1

20. Thiamine-phosphate diphosphorylase (TMPPP), EC 2.5.1.3
   2-Methyl-4-amino-5-hydroxymethylpyrimidine diphosphate + 4-Methyl-5-(2-phosphoethyl)-thiazole + H+ → Diphosphate + Thiamin monophosphate  (cytosol)
   Genes: WP_025869368.1 or WP_088177756.1

21. Thiamine-phosphate kinase (TMPK), EC 2.7.4.16
   ATP + Thiamin monophosphate → ADP + Thiamine diphosphate  (cytosol)
   Genes: WP_025872780.1

22. Thiamin pyrophosphatase (TDP), EC 3.6.1.15
   H2O + Thiamine diphosphate → H+ + Phosphate + Thiamin monophosphate  (cytosol)
   Genes: WP_025870467.1

23. Acidphosphatase (THMDP), EC 3.1.3.2
   2 H2O + Thiamine diphosphate → H+ + 2 Phosphate + Thiamin  (cytosol)

24. Gamma-glutamylcysteine synthetase (GLUCYS), EC 6.3.2.2
   ATP + L-Cysteine + L-Glutamate → ADP + Gamma-L-Glutamyl-L-cysteine + H+ + Phosphate  (cytosol)

25. Glutathione synthetase (GTHS), EC 6.3.2.3
   ATP + Gamma-L-Glutamyl-L-cysteine + Glycine → ADP + Reduced glutathione + H+ + Phosphate  (cytosol)
   Genes: WP_025869910.1

26. Glutathione oxidoreductase (GTHOr), EC 1.8.1.7
   Oxidized glutathione + H+ + NADPH ⇌ 2 Reduced glutathione + NADP+  (cytosol)

27. Glutamyl-tRNA synthetase (GLUTRS), EC 6.1.1.24
   ATP + L-Glutamate + TRNA (Glu) → AMP + L-Glutamyl-tRNA(Glu) + Diphosphate  (cytosol)
   Genes: WP_025869485.1 or WP_025872633.1

28. Glutamyl-tRNA reductase (GLUTRR), EC 1.2.1.70
   L-Glutamyl-tRNA(Glu) + H+ + NADPH → L-Glutamate 1-semialdehyde + NADP+ + TRNA (Glu)  (cytosol)
   Genes: WP_025869993.1

29. Glutamate-1-semialdehyde aminotransferase (G1SAT), EC 5.4.3.8
   L-Glutamate 1-semialdehyde ⇌ 5-Amino-4-oxopentanoate  (cytosol)
   Genes: WP_025871791.1

30. Porphobilinogen synthase (PPBNGS), EC 4.2.1.24
   2 5-Amino-4-oxopentanoate → H+ + 2 H2O + Porphobilinogen  (cytosol)
   Genes: WP_025870004.1

31. Hydroxymethylbilane synthase (HMBS), EC 4.3.1.8
   H2O + 4 Porphobilinogen → Hydroxymethylbilane + 4 Ammonium  (cytosol)
   Genes: WP_081775107.1

32. Uroporphyrinogen-III synthase (UPP3S), EC 4.2.1.75
   Hydroxymethylbilane → H2O + Uroporphyrinogen III  (cytosol)

33. Uroporphyrinogen decarboxylase (uroporphyrinogen III) (UPPDC1), EC 4.1.1.37
   4 H+ + Uroporphyrinogen III → 4 CO2 + Coproporphyrinogen III  (cytosol)

34. Coproporphyrinogen oxidase (O2 required) (CPPPGO), EC 1.3.3.3
   Coproporphyrinogen III + 2 H+ + O2 → 2 CO2 + 2 H2O + Protoporphyrinogen IX  (cytosol)
   Genes: WP_025872431.1

35. Protoporphyrinogen oxidase (aerobic) (PPPGO), EC 1.3.3.4
   1.5 O2 + Protoporphyrinogen IX → 3 H2O + Protoporphyrin  (cytosol)
   Genes: WP_025869991.1 or WP_025871291.1

36. Ferrochelatase (FCLT), EC 4.99.1.1
   Fe2+ + Protoporphyrin → 2 H+ + Protoheme  (cytosol)
   Genes: WP_025869264.1

37. Heme O synthase (HEMEOS), EC 2.5.1.-
   Farnesyl diphosphate + H2O + Protoheme → Heme O + Diphosphate  (cytosol)
   Genes: WP_088177728.1

38. Oxygen Independent coproporphyrinogen-III oxidase (CPPPGO2), EC 1.3.99.22
   2 S-Adenosyl-L-methionine + Coproporphyrinogen III → 2 CO2 + 2 5'-Deoxyadenosine + 2 L-Methionine + Protoporphyrinogen IX  (cytosol)
   Genes: WP_036266434.1

39. 5'-deoxyadenosine nuclosidase (5DOAN)
   5'-Deoxyadenosine + H2O → 5'-deoxyribose + Adenine  (cytosol)

40. O-Phospho-4-hydroxy-L-threonine:2-oxoglutarate aminotransferase (OHPBAT), EC 2.6.1.52
   L-Glutamate + 2-Oxo-3-hydroxy-4-phosphobutanoate ⇌ 2-Oxoglutarate + O-Phospho-4-hydroxy-L-threonine  (cytosol)
   Genes: WP_025869594.1

41. L-aspartate oxidase (ASPO6), EC 1.4.3.16
   L-Aspartate + O2 → H+ + Hydrogen peroxide + Iminoaspartate  (cytosol)

42. Quinolinate synthase (QULNS), EC 2.5.1.72
   Dihydroxyacetone phosphate + Iminoaspartate → 2 H2O + Phosphate + Quinolinate  (cytosol)
   Genes: WP_025870089.1

43. Nicotinate-nucleotide diphosphorylase (carboxylating) (NNDPR), EC 2.4.2.19
   2 H+ + 5-Phospho-alpha-D-ribose 1-diphosphate + Quinolinate → CO2 + Nicotinate D-ribonucleotide + Diphosphate  (cytosol)

44. Biotin synthase (ala-L producing) (BTS2)
   L-Cysteine + Dethiobiotin → L-Alanine + Biotin + 2 H+  (cytosol)
   Genes: WP_025870399.1

45. Biotin synthase (BTS3r), EC 2.8.1.6
   Dethiobiotin + 2 Sulfur ⇌ Biotin + Hydrogen sulfide  (cytosol)

46. Biotin synthase (BTS4), EC 2.8.1.6
   S-Adenosyl-L-methionine + Dethiobiotin + Sulfur → Biotin + 5'-Deoxyadenosine + H+ + L-Methionine  (cytosol)
   Genes: WP_025870399.1

47. Chorismate pyruvate lyase (CHRPL), EC 4.1.3.40
   Chorismate → 4-Hydroxybenzoate + Pyruvate  (cytosol)
   Genes: WP_025872984.1

48. Hydroxybenzoate octaprenyltransferase (HBZOPT), EC 2.5.1.39
   4-Hydroxybenzoate + All-trans-Octaprenyl diphosphate → 3-Octaprenyl-4-hydroxybenzoate + Diphosphate  (cytosol)
   Genes: WP_025872983.1

49. Octaprenyl-hydroxybenzoate decarboxylase (OPHBDC), EC 4.1.1.98
   3-Octaprenyl-4-hydroxybenzoate + H+ → 2-Octaprenylphenol + CO2  (cytosol)

50. 2-Octaprenylphenol hydroxylase (OPHHX)
   2-Octaprenylphenol + 0.5 O2 → 2-Octaprenyl-6-hydroxyphenol  (cytosol)
   Genes: WP_025871008.1

51. 3,4-Dihydroxy-2-butanone-4-phosphate synthase (DB4PS), EC 4.1.99.12
   D-Ribulose 5-phosphate → 3,4-dihydroxy-2-butanone 4-phosphate + Formate + H+  (cytosol)
   Genes: WP_025869736.1

52. Riboflavin synthase (RBFSa), EC 2.5.1.78
   4-(1-D-Ribitylamino)-5-aminouracil + 3,4-dihydroxy-2-butanone 4-phosphate → 6,7-Dimethyl-8-(1-D-ribityl)lumazine + 2 H2O + Phosphate  (cytosol)
   Genes: WP_025871306.1

53. Riboflavin synthase (RBFSb), EC 2.5.1.9
   2 6,7-Dimethyl-8-(1-D-ribityl)lumazine → 4-(1-D-Ribitylamino)-5-aminouracil + Riboflavin  (cytosol)
   Genes: WP_025871306.1

54. Riboflavin kinase (RBFK), EC 2.7.1.26
   ATP + Riboflavin → ADP + FMN + H+  (cytosol)
   Genes: WP_025871136.1

55. FMN adenylyltransferase (FMNAT), EC 2.7.7.2
   ATP + FMN + H+ → FAD + Diphosphate  (cytosol)

56. FMN reductase (FMNRx), EC 1.5.1.42
   FMN + H+ + NADH → Reduced FMN + NAD+  (cytosol)
   Genes: WP_025869923.1 or WP_025870690.1

57. FMN reductase (FMNRx2), EC 1.5.1.39
   FMN + H+ + NADPH → Reduced FMN + NADP+  (cytosol)
   Genes: WP_025869923.1

58. 1,4-dihydroxy-2-napthoyl-CoA synthase (DHNCOAS)
   H+ + O-Succinylbenzoyl-CoA → 1,4-dihydroxy-2-napthoyl-CoA + H2O  (cytosol)

59. 1,4-dihydroxy-2-napthoyl-CoA thioesterase (DHNCOAT)
   1,4-dihydroxy-2-napthoyl-CoA + H2O → CoA + 1,4-Dihydroxy-2-naphthoate + H+  (cytosol)
   Genes: WP_025870138.1

60. 1,4-dihydroxy-2-naphthoate octaprenyltransferase (DHNAOT)
   1,4-Dihydroxy-2-naphthoate + All-trans-Octaprenyl diphosphate → 2-Demethylmenaquinone 8 + CO2 + H+ + Diphosphate  (cytosol)

61. 1-hydroxy-2-methyl-2-(E)-butenyl 4-diphosphate reductase (dmpp) (DMPPS), EC 1.17.1.2
   H+ + 1-hydroxy-2-methyl-2-(E)-butenyl 4-diphosphate + NADH → Dimethylallyl diphosphate + H2O + NAD+  (cytosol)
   Genes: WP_025869447.1 or WP_025871890.1

62. Dimethylallyltranstransferase (DMATT), EC 2.5.1.1
   Dimethylallyl diphosphate + Isopentenyl diphosphate → Geranyl diphosphate + Diphosphate  (cytosol)
   Genes: WP_025870447.1

63. Geranyltranstransferase (GRTT), EC 2.5.1.10
   Geranyl diphosphate + Isopentenyl diphosphate → Farnesyl diphosphate + Diphosphate  (cytosol)
   Genes: WP_025869674.1 or WP_025870447.1

64. Octaprenyl pyrophosphate synthase (OCTDPS), EC 2.5.1.90
   Farnesyl diphosphate + 5 Isopentenyl diphosphate → All-trans-Octaprenyl diphosphate + 5 Diphosphate  (cytosol)

65. Undecaprenyl diphosphate synthase (UDCPDPS), EC 2.5.1, 2.5.1.31, 2.5.1.
   Farnesyl diphosphate + 8 Isopentenyl diphosphate → 8 Diphosphate + Undecaprenyl diphosphate  (cytosol)
   Genes: WP_025869712.1

66. Erythrose 4-phosphate dehydrogenase (E4PD), EC 1.2.1.72
   D-Erythrose 4-phosphate + H2O + NAD+ ⇌ 4-Phospho-D-erythronate + 2 H+ + NADH  (cytosol)
   Genes: WP_025870288.1

67. Erythronate 4-phosphate (4per) dehydrogenase (PERD), EC 1.1.1.290
   4-Phospho-D-erythronate + NAD+ ⇌ H+ + NADH + 2-Oxo-3-hydroxy-4-phosphobutanoate  (cytosol)

68. GTP cyclohydrolase I (GTPCI), EC 3.5.4.16
   GTP + H2O → 2-Amino-4-hydroxy-6-(erythro-1,2,3-trihydroxypropyl)dihydropteridine triphosphate + Formate + H+  (cytosol)
   Genes: WP_025869776.1 or WP_025870443.1

69. Dihydroneopterin triphosphate pyrophosphatase (DNTPPA), EC 3.6.1.67
   2-Amino-4-hydroxy-6-(erythro-1,2,3-trihydroxypropyl)dihydropteridine triphosphate + H2O → Dihydroneopterin monophosphate + H+ + Diphosphate  (cytosol)
   Genes: WP_025870086.1 or WP_025870315.1 or WP_025870459.1 or WP_025871739.1 or WP_025872139.1

70. Dihydroneopterin monophosphate dephosphorylase (DNMPPA), EC 3.6.1.-
   Dihydroneopterin monophosphate + H2O → Dihydroneopterin + Phosphate  (cytosol)
   Genes: WP_025870459.1 or WP_025871739.1 or WP_025872139.1

71. Dihydroneopterin aldolase reversible (DHNPA2r), EC 4.1.2.25
   Dihydroneopterin ⇌ 6-hydroxymethyl dihydropterin + Glycolaldehyde  (cytosol)
   Genes: WP_025870160.1

72. 6-hydroxymethyl-dihydropterin pyrophosphokinase (HPPK2), EC 2.7.6.3
   6-hydroxymethyl dihydropterin + ATP → 6-hydroxymethyl-dihydropterin pyrophosphate + AMP + H+  (cytosol)
   Genes: WP_025870823.1

73. GTP cyclohydrolase II (25drapp) (GTPCII2), EC 3.5.4.25
   GTP + 3 H2O → 2,5-Diamino-6-(ribosylamino)-4-(3H)-pyrimidinone 5'-phosphate + Formate + 2 H+ + Diphosphate  (cytosol)
   Genes: WP_025869736.1

74. Diaminohydroxyphosphoribosylaminopryrimidine deaminase (25drapp) (DHPPDA2), EC 3.5.4.26
   2,5-Diamino-6-(ribosylamino)-4-(3H)-pyrimidinone 5'-phosphate + H+ + H2O → 5-Amino-6-(5'-phosphoribosylamino)uracil + Ammonium  (cytosol)
   Genes: WP_025870533.1

75. 5-amino-6-(5-phosphoribosylamino)uracil reductase (APRAUR), EC 1.1.1.193
   5-Amino-6-(5'-phosphoribosylamino)uracil + H+ + NADPH → 5-Amino-6-(5'-phosphoribitylamino)uracil + NADP+  (cytosol)
   Genes: WP_025870533.1

76. Pyrimidine phosphatase (PMDPHT), EC 3.1.3.-
   5-Amino-6-(5'-phosphoribitylamino)uracil + H2O → 4-(1-D-Ribitylamino)-5-aminouracil + Phosphate  (cytosol)

77. GTP diphosphokinase (GTPDPK), EC 2.7.6.5
   ATP + GTP → AMP + Guanosine 3'-diphosphate 5'-triphosphate + H+  (cytosol)
   Genes: WP_025869836.1

78. Guanosine-5'-triphosphate,3'-diphosphate diphosphatase (GTPDPDP), EC 3.6.1.40
   Guanosine 3'-diphosphate 5'-triphosphate + H2O → H+ + Phosphate + Guanosine 3',5'-bis(diphosphate)  (cytosol)
   Genes: WP_025871480.1

79. Guanosine-3',5'-bis(diphosphate) 3'-diphosphatase (PPGPPDP), EC 3.1.7.2
   H2O + Guanosine 3',5'-bis(diphosphate) → GDP + Diphosphate  (cytosol)

80. Hydroxyethylthiazole kinase (HETZK), EC 2.7.1.50
   4-Methyl-5-(2-hydroxyethyl)-thiazole + ATP → 4-Methyl-5-(2-phosphoethyl)-thiazole + ADP + H+  (cytosol)

81. Hydroxymethylpyrimidine kinase (ATP) (HMPK1), EC 2.7.1.49
   4-Amino-5-hydroxymethyl-2-methylpyrimidine + ATP → 4-Amino-2-methyl-5-phosphomethylpyrimidine + ADP + H+  (cytosol)
   Genes: WP_025869368.1 or WP_025870685.1 or WP_025871794.1

82. Phosphomethylpyrimidine kinase (PMPK), EC 2.7.4.7
   4-Amino-2-methyl-5-phosphomethylpyrimidine + ATP → 2-Methyl-4-amino-5-hydroxymethylpyrimidine diphosphate + ADP  (cytosol)
   Genes: WP_025869368.1 or WP_025871794.1

83. 2-Methyl-4-amino-5-hydroxymethylpyrimidine diphosphatase (2MAHMP)
   2-Methyl-4-amino-5-hydroxymethylpyrimidine diphosphate + H2O → 4-Amino-2-methyl-5-phosphomethylpyrimidine + H+ + Phosphate  (cytosol)
   Genes: WP_025870467.1

84. 1-hydroxy-2-methyl-2-(E)-butenyl 4-diphosphate reductase (ipdp) (IPDPS), EC 1.17.1.2
   H+ + 1-hydroxy-2-methyl-2-(E)-butenyl 4-diphosphate + NADH → H2O + Isopentenyl diphosphate + NAD+  (cytosol)
   Genes: WP_025869447.1 or WP_025871890.1

85. Lipoyl(octanoyl) transferase (LIPOCT)
   H+ + Octanoyl-ACP (n-C8:0ACP) → Acyl carrier protein + Octanoate (protein bound)  (cytosol)
   Genes: WP_025869928.1

86. Lipoate synthase (LIPOS)
   [4Fe-4S] iron-sulfur cluster + 2 S-Adenosyl-L-methionine + H+ + NAD+ + Octanoate (protein bound) → [2Fe-2S] iron-sulfur cluster + 2 5'-Deoxyadenosine + 2 Fe2+ + Lipoate (protein bound) + 2 L-Methionine + NADH  (cytosol)
   Genes: WP_025869926.1

87. Biotin synthase (BTS5)
   [2Fe-2S] iron-sulfur cluster + S-Adenosyl-L-methionine + Dethiobiotin → [2Fe-1S] desulfurated iron-sulfur cluster + Biotin + 5'-Deoxyadenosine + H+ + L-Methionine  (cytosol)
   Genes: WP_025870399.1

88. ISC [2Fe-2S] regeneration (I2FE2SR)
   [2Fe-1S] desulfurated iron-sulfur cluster + IscS with bound sulfur + IscU scaffold protein → 4 H+ + IscS sulfur acceptor protein + IscU with bound [2Fe-2S] cluster  (cytosol)
   Genes: WP_025869343.1 and WP_025869345.1

89. ISC Cysteine desulfuration (ICYSDS)
   L-Cysteine + IscS sulfur acceptor protein → L-Alanine + IscS with bound sulfur  (cytosol)
   Genes: WP_025869345.1 or WP_025869347.1

90. ISC [2Fe-2S] Synthesis II (I2FE2SS2)
   FADH2 + 2 Fe2+ + 2 IscS with bound sulfur + IscU with bound [2Fe-2S] cluster → FAD + 6 H+ + 2 IscS sulfur acceptor protein + IscU with two bound [2Fe-2S] clusters  (cytosol)

91. ISC [4Fe-4S] Reduction (I4FE4SR)
   FADH2 + 2 H+ + IscU with two bound [2Fe-2S] clusters → FAD + IscU with bound [4Fe-4S] cluster  (cytosol)
   Genes: WP_025869343.1

92. ISC [4Fe-4S] Transfer (I4FE4ST)
   4 H+ + IscU with bound [4Fe-4S] cluster → [4Fe-4S] iron-sulfur cluster + IscU scaffold protein  (cytosol)
   Genes: WP_025869341.1 and WP_025869343.1

93. ISC [2Fe-2S] Transfer (I2FE2ST)
   4 H+ + IscU with bound [2Fe-2S] cluster → [2Fe-2S] iron-sulfur cluster + IscU scaffold protein  (cytosol)
   Genes: WP_025869341.1 and WP_025869343.1

94. 3-methyl-2-oxobutanoate hydroxymethyltransferase (MOHMT), EC 2.1.2.11
   3-Methyl-2-oxobutanoate + H2O + 5,10-Methylenetetrahydrofolate → 2-Dehydropantoate + 5,6,7,8-Tetrahydrofolate  (cytosol)
   Genes: WP_025870820.1

95. 2-dehydropantoate 2-reductase (DPR), EC 1.1.1.169
   2-Dehydropantoate + H+ + NADPH → NADP+ + (R)-Pantoate  (cytosol)

96. Pantothenate synthase (PANTS), EC 6.3.2.1
   Beta-Alanine + ATP + (R)-Pantoate → AMP + H+ + (R)-Pantothenate + Diphosphate  (cytosol)
   Genes: WP_025870818.1

97. Pantothenate kinase (PNTK), EC 2.7.1.33
   ATP + (R)-Pantothenate → D-4'-Phosphopantothenate + ADP + H+  (cytosol)
   Genes: WP_025872214.1

98. NAD kinase (NADK), EC 2.7.1.23
   ATP + NAD+ → ADP + H+ + NADP+  (cytosol)
   Genes: WP_081774935.1

99. NAD synthase (nh3) (NADS1), EC 6.3.1.5
   ATP + Deamino-NAD+ + Ammonium → AMP + H+ + NAD+ + Diphosphate  (cytosol)
   Genes: WP_025870598.1

100. Phosphopantothenoylcysteine decarboxylase (PPCDC), EC 4.1.1.36
   N-((R)-4-Phosphopantothenoyl)-L-cysteine + H+ → CO2 + Pantetheine 4'-phosphate  (cytosol)

101. Pantetheine-phosphate adenylyltransferase (PTPATi), EC 2.7.7.3
   ATP + H+ + Pantetheine 4'-phosphate → Dephospho-CoA + Diphosphate  (cytosol)
   Genes: WP_025873073.1

102. Dephospho-CoA kinase (DPCOAK), EC 2.7.1.24
   ATP + Dephospho-CoA → ADP + CoA + H+  (cytosol)
   Genes: WP_025870324.1

103. Pyridoxal kinase (PYDXK), EC 2.7.1.35
   ATP + Pyridoxal → ADP + H+ + Pyridoxal 5'-phosphate  (cytosol)

104. Ribosylnicotinamide kinase (RNMK), EC 2.7.1.22
   ATP + N Ribosylnicotinamide C11H15N2O5 → ADP + H+ + NMN  (cytosol)
   Genes: WP_025869225.1 or WP_036266368.1

105. Nicotinamide-nucleotide adenylyltransferase (NMNAT), EC 2.7.7.18
   ATP + H+ + NMN → NAD+ + Diphosphate  (cytosol)
   Genes: WP_025870407.1 or WP_036266368.1

Genes: WP_025870467.1, WP_025869387.1, WP_025869727.1, WP_025869728.1, WP_025869631.1, WP_025869997.1, WP_025870529.1, WP_025870533.1, WP_025870399.1, WP_025870984.1, WP_025872984.1, WP_025872431.1, WP_036266434.1, WP_025869736.1, WP_025869437.1, WP_025869588.1, WP_025870138.1, WP_025870160.1, WP_025869287.1, WP_025870447.1, WP_025869447.1, WP_025871890.1, WP_025870459.1, WP_025871739.1, WP_025872139.1, WP_025870086.1, WP_025870315.1, WP_025870324.1, WP_025870445.1, WP_025870288.1, WP_025869264.1, WP_025869923.1, WP_025870690.1, WP_025871791.1, WP_025869993.1, WP_025869485.1, WP_025872633.1, WP_025869674.1, WP_025869910.1, WP_025869776.1, WP_025870443.1, WP_025871480.1, WP_025869836.1, WP_025872983.1, WP_088177728.1, WP_081775107.1, WP_025869368.1, WP_025870685.1, WP_025871794.1, WP_025870823.1, WP_025869363.1, WP_025869343.1, WP_025869345.1, WP_025869341.1, WP_025869347.1, WP_025869928.1, WP_025869926.1, WP_025869504.1, WP_025869503.1, WP_025870820.1, WP_081774935.1, WP_025870598.1, WP_025870407.1, WP_036266368.1, WP_025869594.1, WP_025871008.1, WP_025870818.1, WP_025869386.1, WP_036265577.1, WP_025872214.1, WP_025870004.1, WP_025869991.1, WP_025871291.1, WP_025873073.1, WP_025870089.1, WP_025871136.1, WP_025871306.1, WP_025869225.1, WP_025871491.1, WP_025872780.1, WP_036265988.1, WP_088177756.1, WP_025869712.1